Pathway: Bacterial chemotaxis - Pelodictyon phaeoclathratiforme
KEGG pathway pph02030
Organism: Pelodictyon phaeoclathratiforme (Prokaryotes > Bacteria > Chlorobiota > Pelodictyon)
Derived from the reference map by orthology, which does not show that the pathway is active here.
Class: Cellular Processes > Cell motility

[Genes]
Ppha_0229: MCP methyltransferase/methylesterase, CheR/CheB with PAS/PAC sensor [K13924; EC 2.1.1.80, 3.1.1.61]
Ppha_1653: MCP methyltransferase/methylesterase, CheR/CheB with PAS/PAC sensor [K13924; EC 2.1.1.80, 3.1.1.61]
